One subsystem of EMBL GEMs Legionella steelei IMVS3376, a genome-scale metabolic model of Legionella steelei IMVS3376: 6 reactions and 3 genes.
The model file names no subsystems; reactions are grouped by the subsystem or pathway that their identifiers have in BiGG, VMH, KEGG or MetaCyc, so a group may be only a fragment of its pathway.

1. Acetyl CoA C acyltransferase  decanoyl CoA, EC 2.3.1.16
   Acetyl-CoA + Decanoyl CoA <=> 3-Oxododecanoyl-CoA + Coenzyme A  (cytosol)
   Genes: WP_058512415.1

2. Acetyl CoA C acyltransferase  dodecanoyl CoA
   Acetyl-CoA + Dodecanoyl CoA n C120CoA <=> 3-Oxotetradecanoyl-CoA + Coenzyme A  (cytosol)
   Genes: WP_058512415.1

3. Acyl CoA dehydrogenase  2 methylbutnoyl CoA, EC 1.3.99.2
   O2 + 2 2-Methylbutanoyl-CoA => 2 H2O + 2 Trans-2-Methylbut-2-enoyl-CoA  (cytosol)
   Genes: WP_058512152.1

4. Acyl CoA dehydrogenase  decanoyl CoA, EC 1.1.1, 1.3.99.3
   Nicotinamide adenine dinucleotide + Decanoyl CoA <=> Trans-Dec-2-enoyl-CoA + H+ + Nicotinamide adenine dinucleotide - reduced  (cytosol)
   Genes: WP_058512152.1

5. Acyl CoA dehydrogenase  dodecanoyl CoA
   Nicotinamide adenine dinucleotide + Dodecanoyl CoA n C120CoA <=> H+ + Nicotinamide adenine dinucleotide - reduced + Trans Dodec 2 enoyl CoA  (cytosol)
   Genes: WP_058512152.1

6. 3 hydroxyacyl CoA dehydrogenase
   Nicotinamide adenine dinucleotide + 3-Hydroxy-2-methylpropanoate => H+ + Nicotinamide adenine dinucleotide - reduced + S Methylmalonate semialdehyde  (cytosol)
   Genes: WP_058512414.1

Subsystem: Lipids